Glycerophospholipid metabolism in secondary endosymbiont of Ctenarytaina eucalypti

Class: Membrane lipid metabolism. Proteins placed by automatic annotation (unreviewed entries).

Member: glycerol-3-phosphate dehydrogenase [NAD(P)(+)] (EC 1.1.1.94); glycerol-3-phosphate dehydrogenase (NAD(+)) (EC 1.1.1.8). Genes: gpsA (A359_02220, J3YRE9)
  sn-glycerol 3-phosphate + NAD(+) = dihydroxyacetone phosphate + NADH + H(+) [RHEA:11092]
  sn-glycerol 3-phosphate + NADP(+) = dihydroxyacetone phosphate + NADPH + H(+) [RHEA:11096]
